A KEGG organism pathway
Organism: Desulfovibrio sp. G11 (Prokaryotes > Bacteria > Thermodesulfobacteriota > Desulfovibrio)
Projected from a reference pathway through KEGG orthologs, so not all of it need apply to this organism.

[Reaction sequence 1 (genes listed for only part of it)]
1. Acetyl-CoA + Oxaloacetate <=> Citrate. Citrate + CoA <=> Acetyl-CoA + H2O + Oxaloacetate (R00351, EC 2.3.3.3). Catalysed by citrate (Re)-synthase: CNY67_00565.
2. Citrate <=> Isocitrate. Reaction R01325 then R01900 or R01324. No gene is listed for this step.
3. Isocitrate => 2-Oxoglutarate. Isocitrate + NADP+ <=> Oxalosuccinate + NADPH + H+ (R01899, EC 1.1.1.42). Catalysed by isocitrate dehydrogenase: CNY67_00560. Then: Oxalosuccinate <=> 2-Oxoglutarate + CO2 (R00268, EC 1.1.1.42). Catalysed by isocitrate dehydrogenase: CNY67_00560. Alternatively: Isocitrate + NADP+ <=> 2-Oxoglutarate + CO2 + NADPH + H+ (R00267, EC 1.1.1.42). Catalysed by isocitrate dehydrogenase: CNY67_00560.
4. 2-Oxoglutarate + Enzyme N6-(lipoyl)lysine => [Dihydrolipoyllysine-residue succinyltransferase] S-succinyldihydrolipoyllysine. Reaction R00621 then R03316 or R01700. No gene is listed for this step.
5. [Dihydrolipoyllysine-residue succinyltransferase] S-succinyldihydrolipoyllysine <=> Succinyl-CoA + Enzyme N6-(dihydrolipoyl)lysine. Reaction R02570. No gene is listed for this step.
6. Enzyme N6-(dihydrolipoyl)lysine <=> Enzyme N6-(lipoyl)lysine. Enzyme N6-(dihydrolipoyl)lysine + NAD+ <=> Enzyme N6-(lipoyl)lysine + NADH + H+ (R07618, EC 1.8.1.4). Catalysed by dihydrolipoyl dehydrogenase: lpdA (CNY67_00845), CNY67_09265, lpdA (CNY67_15330).
- Alternative to steps 4-5: 2-Oxoglutarate <=> Succinyl-CoA. 2 Reduced ferredoxin + Succinyl-CoA + CO2 + 2 H+ <=> 2 Oxidized ferredoxin + 2-Oxoglutarate + CoA (R01197, EC 1.2.7.11, 1.2.7.3). Catalysed by 2-oxoglutarate/2-oxoacid ferredoxin oxidoreductase subunit alpha: CNY67_00775; 2-oxoglutarate/2-oxoacid ferredoxin oxidoreductase subunit beta: CNY67_00770; 2-oxoglutarate ferredoxin oxidoreductase subunit delta: CNY67_00780; 2-oxoglutarate ferredoxin oxidoreductase subunit gamma: CNY67_00765.
7. Succinyl-CoA <=> Succinate. Reaction R00405 or R00432 or R00727 or R10343. No gene is listed for this step.
8. Succinate <=> Fumarate. Quinone + Succinate <=> Hydroquinone + Fumarate (R02164, EC 1.3.5.1). Catalysed by succinate dehydrogenase flavoprotein subunit: CNY67_05320; succinate dehydrogenase iron-sulfur subunit: frdB (CNY67_05315); succinate dehydrogenase subunit C: CNY67_05325.
9. Fumarate <=> (S)-Malate. (S)-Malate <=> Fumarate + H2O (R01082, EC 4.2.1.2). Catalysed by fumarate hydratase subunit alpha: CNY67_05335; fumarate hydratase subunit beta: CNY67_05330.
10. (S)-Malate => Oxaloacetate. Reaction R00342 or R00361. No gene is listed for this step.

[Further reactions]
- Pyruvate <=> Acetyl-CoA. 2 Reduced ferredoxin + Acetyl-CoA + CO2 + 2 H+ <=> 2 Oxidized ferredoxin + Pyruvate + CoA (R01196, EC 1.2.7.1, 1.2.7.11). Catalysed by 2-oxoglutarate/2-oxoacid ferredoxin oxidoreductase subunit alpha: CNY67_00775; 2-oxoglutarate/2-oxoacid ferredoxin oxidoreductase subunit beta: CNY67_00770; pyruvate-ferredoxin/flavodoxin oxidoreductase: nifJ (CNY67_13490).
- Pyruvate => Oxaloacetate. ATP + Pyruvate + HCO3- <=> ADP + Orthophosphate + Oxaloacetate (R00344, EC 6.4.1.1). Catalysed by pyruvate carboxylase: CNY67_05210.

The pathway described above: Citrate cycle (TCA cycle) - Desulfovibrio sp. G11
KEGG pathway def00020
Class: Metabolism > Carbohydrate metabolism

[Modules complete in this genome]
- Pyruvate oxidation, pyruvate => acetyl-CoA (M00307)
